CMP phosphorylation

Organism: Citrus sinensis
Source: SweetorangeCyc enzyme list, placed on PMN pathways by enzyme name (computationally predicted pathway/genome database)

Steps:
1. ATP + CMP <=> ADP + CDP (EC 2.7.4.14, 2.7.4.25; RXN-11832)
   enzyme: CMP kinase, encoded by ORANGE1.1G040894M.G, ORANGE1.1G028031M.G, ORANGE1.1G029287M.G, ORANGE1.1G035937M.G
2. ATP + CDP => ADP + CTP (EC 2.7.4.6; CDPKIN-RXN)
   no enzyme is linked to this step in the database

Genes (4): ORANGE1.1G040894M.G, ORANGE1.1G028031M.G, ORANGE1.1G029287M.G, ORANGE1.1G035937M.G

Identifier: PWY-7205
Pathway class: Pyrimidine Nucleotide Salvage
Part of: superpathway of pyrimidine ribonucleosides salvage
Linked pathways: CMP -> pyrimidine ribonucleosides salvage I
Evidence in the reference record: experimental
